Organism: Pseudolactococcus reticulitermitis. Proteins placed by automatic annotation (unreviewed entries).

Sub-pathway: AMP from ADP
Step 1 of 1: adenylate kinase (EC 2.7.4.3). Genes: adk (RsY01_1745, A0A224XEY5)
  AMP + ATP = 2 ADP [RHEA:12973]

Sub-pathway: AMP from adenine
Step 1 of 1: adenine phosphoribosyltransferase (EC 2.4.2.7). Genes: apt (RsY01_583, A0A224XBH3)
  AMP + diphosphate = 5-phospho-alpha-D-ribose 1-diphosphate + adenine [RHEA:16609]

Pathway: AMP biosynthesis via salvage pathway (purine metabolism) in Pseudolactococcus reticulitermitis.
